Lateral root emergence

Organism: Actinidia chinensis
Source: Plant Reactome R-ACH-9675304; GO: lateral root development (GO:0048527)

Inferred computationally, by protein orthology, from the curated rice pathway; names of forms and residue numbers follow that pathway's proteins.

Part of: Lateral root development

Steps:

(1) Expression of ARF3
Outputs: Homologues of ARF15
Location: nucleoplasm
Where:
  Homologues of ARF15 = any of CEY00_Acc20673, CEY00_Acc25125

Participating genes (2): CEY00_Acc20673, CEY00_Acc25125